Pyridoxal 5'-phosphate biosynthesis in candidate division MSBL1 archaeon SCGC-AAA385D11

Class: Cofactor biosynthesis. Proteins placed by automatic annotation (unreviewed entries).

Member: pyridoxal 5'-phosphate synthase (glutamine hydrolyzing) (EC 4.3.3.6). Genes: pdxS (AKJ58_00030, A0A133VPK8)
  aldehydo-D-ribose 5-phosphate + D-glyceraldehyde 3-phosphate + L-glutamine = pyridoxal 5'-phosphate + L-glutamate + phosphate + 3 H2O + H(+) [RHEA:31507]
Member: pyridoxal 5'-phosphate synthase (glutamine hydrolyzing) (EC 4.3.3.6); glutaminase (EC 3.5.1.2). Genes: pdxT (AKJ58_00680, A0A133VP20)
  aldehydo-D-ribose 5-phosphate + D-glyceraldehyde 3-phosphate + L-glutamine = pyridoxal 5'-phosphate + L-glutamate + phosphate + 3 H2O + H(+) [RHEA:31507]
  L-glutamine + H2O = L-glutamate + NH4(+) [RHEA:15889]
